Inositol phosphate metabolism in Acinetobacter sp. (strain ADP1)
Subsystem of Path2Models BMID000000140771, a genome-scale metabolic model of Acinetobacter sp. (strain ADP1). It holds 7 reactions and 5 genes.
The model assigns no subsystems; reactions are grouped by the KEGG pathway of their KEGG reaction, so a group may be only a fragment of its pathway. Arrows are two-way because the pipeline did not curate directions.

1. D-glyceraldehyde-3-phosphate aldose-ketose-isomerase (MNXR5115_i), EC 5.3.1.1
   glycerone phosphate ⇌ D-glyceraldehyde 3-phosphate  (intracellular)
   Genes: tpiA or MetaCyc_GJVV_345_MONOMER

2. 1D-myo-Inositol 3-phosphate phosphohydrolase (MNXR3546_i), EC 3.1.3.25
   H2O + 1D-myo-inositol 3-phosphate(2-) ⇌ myo-inositol + phosphate  (intracellular)
   Genes: ACIAD_RS14725

3. 1D-myo-Inositol 4-phosphate phosphohydrolase (MNXR3547_i), EC 3.1.3.25
   H2O + 1D-myo-inositol 4-phosphate(2-) ⇌ myo-inositol + phosphate  (intracellular)
   Genes: ACIAD_RS14725 or MetaCyc_GJVV_3015_MONOMER

4. 1D-myo-Inositol 1-phosphate phosphohydrolase (MNXR3542_i), EC 3.1.3.25
   H2O + 1D-myo-inositol 1-phosphate(2-) ⇌ myo-inositol + phosphate  (intracellular)
   Genes: ACIAD_RS14725 or MetaCyc_GJVV_3015_MONOMER

5. 1-Phosphatidyl-1D-myo-inositol-4,5-bisphosphate inositoltrisphosphohydrolase (MNXR54751_i), EC 3.1.4.11
   H2O + 1-phosphatidyl-1D-myo-inositol 3,4-bisphosphate ⇌ H(+) + 1D-myo-inositol 1,4,5-trisphosphate + 1,2-diacyl-sn-glycerol  (intracellular)

6. 3-Oxopropanoate:NAD+ oxidoreductase (decarboxylating, CoA-acetylating) (MNXR3607_i), EC 1.2.1.-, 1.2.1.18, 1.2.1.27
   CoA + 3-oxopropanoate + NAD(+) ⇌ NADH(2-) + CO(2) + acetyl-CoA(4-)  (intracellular)
   Genes: ACIAD_RS07360

7. 3-Oxopropanoate:NADP+ oxidoreductase (decarboxylating, CoA-acetylating) (MNXR5704_i), EC 1.2.1.-, 1.2.1.18
   CO(2) + acetyl-CoA(4-) + NADPH ⇌ CoA + 3-oxopropanoate + NADP(+)  (intracellular)
   Genes: ACIAD_RS07360

Genes: tpiA, MetaCyc_GJVV_345_MONOMER, ACIAD_RS07360, ACIAD_RS14725, MetaCyc_GJVV_3015_MONOMER